Organism: Sus scrofa

Receptors in cell-cell communication lists:
CD44: listed by ConnectomeDB2025; inferred from the human pair; PMID 10950950
ITGB1 (Integrin beta-1): listed by ConnectomeDB2025; inferred from the human pair; PMID 11805102
SELP: listed by ConnectomeDB2025; inferred from the human pair; PMID 10950950
TLR2: listed by ConnectomeDB2025; inferred from the human pair; PMID 19122641

Ligand: VCAN